EMBL GEMs Pasteurella multocida ATCC 43137: Aromatic Acid Breakdown
Organism: Pasteurella multocida ATCC 43137
3 reactions and 8 genes.
The model file names no subsystems; reactions are grouped by the subsystem or pathway that their identifiers have in BiGG, VMH, KEGG or MetaCyc, so a group may be only a fragment of its pathway.

- H+ [periplasm] + 3 Hydroxyphenylacetic acid [periplasm] -> H+ [cytosol] + 3 Hydroxyphenylacetic acid [cytosol]. HPA permease, encoded by WP_005752716.1.
- H+ + NADH + O2 + 3 Hydroxyphenylacetic acid -> H2O + NAD+ + 3-4-Dihydroxyphenylacetate in the cytosol. HPA monooxygenase (EC 1.14.14.9), encoded by hpaC [WP_005735585_1] and hpaB [WP_005755115_1].
- Phenylacetic acid [extracellular space] <-> Phenylacetic acid [periplasm]. Phenylacetic acid transport via outer membrane porin, encoded by WP_005754062.1 or WP_014325885.1 or WP_014326129.1 or WP_016504471.1 or WP_025248445.1.

Genes: WP_005752716.1, hpaC, hpaB, WP_005754062.1, WP_014325885.1, WP_014326129.1, WP_016504471.1, WP_025248445.1